Siroheme biosynthesis in Cyphellophora europaea CBS 101466

Class: Porphyrin-containing compound metabolism. Proteins placed by automatic annotation (unreviewed entries).

Sub-pathway: sirohydrochlorin from precorrin-2
Step 1 of 1: precorrin-2 dehydrogenase (EC 1.3.1.76). Genes: HMPREF1541_11094 (W2S585)
  precorrin-2 + NAD(+) = sirohydrochlorin + NADH + 2 H(+) [RHEA:15613]
